Citrulline-nitric oxide cycle

Organism: Papaver somniferum
Source: Plant Reactome R-PSO-5633340; GO: nitric oxide biosynthetic process (GO:0006809)

Inferred computationally, by protein orthology, from the curated rice pathway; names of forms and residue numbers follow that pathway's proteins.

Parent pathway: Amino acid metabolism

Steps (the source gives no order; links and order are inferred where one step's product is used by another):

(1) L-arginine+NADPH+H++oxygen->L-citrulline+nitric oxide+NADP++H2O
Inputs: L-Arg + NADPH + H+ + O2
Outputs: L-Cit + NO + NADP+ + H2O
Compartment: plastid stroma
Catalysed by: Homologues of nitric-oxide synthase (LOC_Os02g01440), nitric-oxide synthase activity (EC 1.14.13.39)
Where:
  L-Arg = L-argininium(1+)
  L-Cit = L-citrulline zwitterion
  NO = nitric oxide
  Homologues of nitric-oxide synthase (LOC_Os02g01440) = any of LOC113297229, LOC113302433
Leads to: step 2

(2) Conversion of L-citrulline to L-argininosuccinate
Inputs: L-Asp + L-Cit + ATP
Outputs: N-(L-Arginino)succinate + PPi + adenosine 5'-monophosphate
Compartment: plastid stroma
Catalysed by: LOC113275050, argininosuccinate synthase activity (EC 6.3.4.5)
Where:
  L-Asp = L-aspartate(1-)
  N-(L-Arginino)succinate = (N(omega)-L-arginino)succinate(1-)
Follows, from another pathway: Conversion of L-Ornithine to L-citrulline (in Arginine biosynthesis)

Members (3): LOC113275050, LOC113297229, LOC113302433